Organism: Homo sapiens
Evidence: text mining, prediction, high-throughput screens or automatic expansion of pathway diagrams; not curated as such by hand

Text-mined or predicted regulation:
1. FOXA1 (Hepatocyte nuclear factor 3-alpha) regulates transcription of [this gene product] [PAZAR, DoRothEA confidence D; PMID 21572391]
2. Transcription factors without a cited paper, each regulates transcription of [this gene product]: ARNT, BMAL1, CDX2, EOMES, FOXA2, GTF2B, MAFF, MAFK, NME2, POU4F2, PPARG, SATB1, XBP1 [ReMap, DoRothEA confidence D]; CEBPA, CTCF, EGR1, GATA2, HNF4A, MITF, RUNX1, SOX2, STAT1, TAL1, TFAP2C [PAZAR, DoRothEA confidence D]; GATA3 [HOCOMOCO, PAZAR, ReMap, DoRothEA confidence B]; ONECUT1 [HOCOMOCO, ReMap, DoRothEA confidence C]; PRDM14, TP53 [HOCOMOCO, PAZAR, DoRothEA confidence C]

Target: EYS
Identifier: Q5T1H1
Protein name: Protein eyes shut homolog